Organism: Oryza brachyantha
Source: MapMan bin assignment (PLAZA 5.0)

Genes assigned to this bin (1):
- LOC102717858 (exocyst complex component 5)

MapMan bin: Vesicle trafficking > exocytic trafficking > Exocyst complex > component SEC10
Identifier: 22.5.1.6
Parent bin: Vesicle trafficking > exocytic trafficking > Exocyst complex
